Isopentenyl diphosphate biosynthesis via DXP pathway in Helicobacter aurati

Class: Isoprenoid biosynthesis. Proteins placed by automatic annotation (unreviewed entries).

Sub-pathway: isopentenyl diphosphate from 1-deoxy-D-xylulose 5-phosphate
Step 1 of 6: 1-deoxy-D-xylulose-5-phosphate reductoisomerase (EC 1.1.1.267). Genes: dxr (CQA66_01015, A0A3D8JA89)
  2-C-methyl-D-erythritol 4-phosphate + NADP(+) = 1-deoxy-D-xylulose 5-phosphate + NADPH + H(+) [RHEA:13717]
Step 4 of 6: 2-C-methyl-D-erythritol 2,4-cyclodiphosphate synthase (EC 4.6.1.12); 2-C-methyl-D-erythritol 4-phosphate cytidylyltransferase (EC 2.7.7.60). Genes: ispF (CQA66_02420, A0A3D8J7U6)
  4-CDP-2-C-methyl-D-erythritol 2-phosphate = 2-C-methyl-D-erythritol 2,4-cyclic diphosphate + CMP [RHEA:23864]
  2-C-methyl-D-erythritol 4-phosphate + CTP + H(+) = 4-CDP-2-C-methyl-D-erythritol + diphosphate [RHEA:13429]
Step 5 of 6: (E)-4-hydroxy-3-methylbut-2-enyl-diphosphate synthase (flavodoxin) (EC 1.17.7.3). Genes: ispG (CQA66_07075, A0A3D8J2Q9)
  (2E)-4-hydroxy-3-methylbut-2-enyl diphosphate + oxidized [flavodoxin] + H2O + 2 H(+) = 2-C-methyl-D-erythritol 2,4-cyclic diphosphate + reduced [flavodoxin] [RHEA:43604]
Step 6 of 6: 4-hydroxy-3-methylbut-2-enyl diphosphate reductase (EC 1.17.7.4). Genes: ispH (CQA66_03305, A0A3D8J7R1)
  dimethylallyl diphosphate + 2 oxidized [2Fe-2S]-[ferredoxin] + H2O = (2E)-4-hydroxy-3-methylbut-2-enyl diphosphate + 2 reduced [2Fe-2S]-[ferredoxin] + 2 H(+) [RHEA:24825]
  isopentenyl diphosphate + 2 oxidized [2Fe-2S]-[ferredoxin] + H2O = (2E)-4-hydroxy-3-methylbut-2-enyl diphosphate + 2 reduced [2Fe-2S]-[ferredoxin] + 2 H(+) [RHEA:24488]
